# RNA biosynthesis > DNA-dependent RNA polymerase (Pol) complexes > Pol III catalytic components > subunit 1

Organism: Petunia axillaris
Source: MapMan bin assignment (PLAZA 5.0)

Genes assigned to this bin (1):
- Peaxi162Scf00616g00511

Identifier: 15.1.3.1
Parent bin: RNA biosynthesis > DNA-dependent RNA polymerase (Pol) complexes > Pol III catalytic components
